Pathway: Monobactam biosynthesis - Pseudomonas fluorescens SBW25
KEGG pathway pfs00261
Organism: Pseudomonas fluorescens SBW25 (Prokaryotes > Bacteria > other Gammaproteobacteria > Pseudomonas)
Projected from a reference pathway through KEGG orthologs, so not all of it need apply to this organism.
Class: Metabolism > Biosynthesis of other secondary metabolites

Monobactams are beta-lactam antibiotics containing a monocyclic beta-lactam nucleus, which is structurally different from penicillin and cephalosporin core structures with another fused ring. This diagram shows biosynthesis of nocardicin A, a naturally occurring monobactam, via the pentapeptide formed by condensation of L-4-hydroxyphenylglycine (L-pHPG), L-arginine and L-serine. Other naturally occurring monobactams are also shown but the biosynthetic pathway is not yet fully characterized. Sulfazecin and other 3-aminomonobactamic acid derivatives are derived from serine or threonine, and tabtoxinine-beta-lactam is a phytotoxin. Aztreonam, a synthetic monobactam originally isolated as SQ 26,180 from Chromobacterium violaceum, is the first clinically used monobactam.

## Reactions
* L-4-Hydroxyphenylglycine + L-Arginine + L-Serine => Nocardicin G. 5 ATP + 3 L-4-Hydroxyphenylglycine + L-Arginine + L-Serine + H2O <=> 5 AMP + 5 Diphosphate + Nocardicin G + L-4-Hydroxyphenylglycyl-L-arginine (R10880). Catalysed by MbtH protein: PFLU_4377.
* L-Aspartate => 4-Phospho-L-aspartate. ATP + L-Aspartate <=> ADP + 4-Phospho-L-aspartate (R00480, EC 2.7.2.4). Catalysed by aspartate kinase: PFLU_4747.
* Sulfate => Adenylyl sulfate. ATP + Sulfate <=> Diphosphate + Adenylyl sulfate (R00529, EC 2.7.7.4). Catalysed by bifunctional enzyme CysN/CysC: cysN (PFLU_0761); sulfate adenylyltransferase subunit 2: cysD (PFLU_0760).
* Pyruvate + L-Aspartate 4-semialdehyde => (2S,4S)-4-Hydroxy-2,3,4,5-tetrahydrodipicolinate. L-Aspartate 4-semialdehyde + Pyruvate <=> (2S,4S)-4-Hydroxy-2,3,4,5-tetrahydrodipicolinate + H2O (R10147, EC 4.3.3.7). Catalysed by 4-hydroxy-tetrahydrodipicolinate synthase: PFLU_1408, dapA (PFLU_1477), PFLU_1939, PFLU_3405.
* (2S,4S)-4-Hydroxy-2,3,4,5-tetrahydrodipicolinate => 2,3,4,5-Tetrahydrodipicolinate. 2,3,4,5-Tetrahydrodipicolinate + NAD+ + H2O <=> (2S,4S)-4-Hydroxy-2,3,4,5-tetrahydrodipicolinate + NADH + H+ (R04198, EC 1.17.1.8). Catalysed by 4-hydroxy-tetrahydrodipicolinate reductase: dapB (PFLU_5267).
* (2S,4S)-4-Hydroxy-2,3,4,5-tetrahydrodipicolinate => 2,3,4,5-Tetrahydrodipicolinate. 2,3,4,5-Tetrahydrodipicolinate + NADP+ + H2O <=> (2S,4S)-4-Hydroxy-2,3,4,5-tetrahydrodipicolinate + NADPH + H+ (R04199, EC 1.17.1.8). Catalysed by 4-hydroxy-tetrahydrodipicolinate reductase: dapB.
* Tabtoxinine-beta-lactam => N1-Acetyl-tabtoxinine-beta-lactam. Acetyl-CoA + Tabtoxinine-beta-lactam <=> CoA + N1-Acetyl-tabtoxinine-beta-lactam (R10893, EC 2.3.1.-). Catalysed by acetyltransferase: PFLU_0580.

## Other genes on the map
* PFLU_4192: Aspartate-semialdehyde dehydrogenase (ASA dehydrogenase) (ASADH) (EC (Aspartate-beta-semialdehyde dehydrogenase) [K00133; EC 1.2.1.11]
